Secondary metabolism > terpenoids > carotenoid biosynthesis > carotenes > lycopene beta cyclase (LCY-b)
Elaeis guineensis, MapMan bin assignment (PLAZA 5.0)

Identifier: 9.1.6.1.6
Parent bin: Secondary metabolism > terpenoids > carotenoid biosynthesis > carotenes

Genes assigned to this bin (2):
- p5.00_sc00068_p0050
- p5.00_sc00012_p0078
